Pathway: Methane metabolism - Chitinophaga pinensis
KEGG pathway cpi00680
Organism: Chitinophaga pinensis (Prokaryotes > Bacteria > Bacteroidota > Chitinophaga)
Genes are placed on KEGG's reference pathway by orthology. The organism may not use every step.
Class: Metabolism > Energy metabolism

Methane is metabolized principally by methanotrophs and methanogens in the global carbon cycle. Methanotrophs consume methane as the only source of carbon, while methanogens produce methane as a metabolic byproduct. Methylotrophs, which are microorganisms that can obtain energy for growth by oxidizing one-carbon compounds, such as methanol and methane, are situated between methanotrophs and methanogens. Methanogens can obtain energy for growth by converting a limited number of substrates to methane under anaerobic conditions. Three types of methanogenic pathways are known: CO2 to methane, methanol to methane, and acetate to methane. Methanogens use 2-mercaptoethanesulfonate (CoM; coenzyme M) as the terminal methyl carrier in methanogenesis and have four enzymes for CoM biosynthesis. Coenzyme B-Coenzyme M heterodisulfide reductase (Hdr), requiring for the final reaction steps of methanogenic pathway, is divided into two types: cytoplasmic HdrABC in most methanogens and membrane-bound HdrED in Methanosarcina species. In methanotrophs and methyltrophs methane is oxidized to form formaldehyde, which is at the diverging point for further oxidation to CO2 for energy source and assimilation for biosynthesis. There are three pathways that convert formaldehyde to C2 or C3 compounds: serine pathway, ribulose monophosphate pathway, and xylulose monophosphate pathway. The first two pathways are found in prokaryotes and the third is found in yeast. As a special case of methylotrophs, various amines can be used as carbon sources in trimethylamine metabolism.

Formaldehyde assimilation, ribulose monophosphate pathway (module M00345, complete in this genome)
(1) D-Ribulose 5-phosphate + Formaldehyde <=> D-arabino-Hex-3-ulose 6-phosphate (R05338, EC 4.1.2.43). Catalysed by 3-hexulose-6-phosphate synthase: Cpin_5671.
(2) D-arabino-Hex-3-ulose 6-phosphate <=> D-Fructose 6-phosphate (R05339, EC 5.3.1.27). Catalysed by 6-phospho-3-hexuloisomerase: Cpin_5672.
(3) D-Fructose 6-phosphate => D-Fructose 1,6-bisphosphate. ATP + D-Fructose 6-phosphate <=> ADP + D-Fructose 1,6-bisphosphate (R00756, EC 2.7.1.11). Catalysed by 6-phosphofructokinase 1: Cpin_2322.
(4) D-Fructose 1,6-bisphosphate <=> D-Glyceraldehyde 3-phosphate. D-Fructose 1,6-bisphosphate <=> Glycerone phosphate + D-Glyceraldehyde 3-phosphate (R01068, EC 4.1.2.13). Catalysed by fructose-bisphosphate aldolase, class II: Cpin_3665; fructose-bisphosphate aldolase, class I: Cpin_2203.

Formaldehyde assimilation, serine pathway (module M00346, partly present)
(1) Glycine => L-Serine. 5,10-Methylenetetrahydrofolate + Glycine + H2O <=> Tetrahydrofolate + L-Serine (R00945, EC 2.1.2.1). Catalysed by glycine hydroxymethyltransferase: Cpin_7293.
(2) L-Serine => Hydroxypyruvate. Reaction R00588. No gene is listed for this step.
(3) Hydroxypyruvate => D-Glycerate. Reaction R01388. No gene is listed for this step.
(4) D-Glycerate => 2-Phospho-D-glycerate. D-Glycerate + ATP <=> 2-Phospho-D-glycerate + ADP (R08572, EC 2.7.1.165). Catalysed by glycerate 2-kinase: Cpin_1502.
(5) 2-Phospho-D-glycerate <=> Phosphoenolpyruvate. 2-Phospho-D-glycerate <=> Phosphoenolpyruvate + H2O (R00658, EC 4.2.1.11). Catalysed by enolase 1/2/3: Cpin_1162.
(6) Phosphoenolpyruvate => Oxaloacetate. Orthophosphate + Oxaloacetate <=> H2O + Phosphoenolpyruvate + CO2 (R00345, EC 4.1.1.31). Catalysed by phosphoenolpyruvate carboxylase: Cpin_1471.
(7) Oxaloacetate => (S)-Malate. (S)-Malate + NAD+ <=> Oxaloacetate + NADH + H+ (R00342, EC 1.1.1.37). Catalysed by malate dehydrogenase: Cpin_1656.
(8) (S)-Malate => L-Malyl-CoA. Reaction R01256. No gene is listed for this step.
(9) L-Malyl-CoA => Glyoxylate. Reaction R00473. No gene is listed for this step.
(10) Glyoxylate => Glycine. Reaction R00588. No gene is listed for this step.

Coenzyme M biosynthesis (module M00358, partly present)
(1) Phosphoenolpyruvate => (2R)-O-Phospho-3-sulfolactate. (2R)-O-Phospho-3-sulfolactate <=> Sulfite + Phosphoenolpyruvate (R07476, EC 4.4.1.19). Catalysed by phosphosulfolactate synthase: Cpin_1670, Cpin_5589.
(2) (2R)-O-Phospho-3-sulfolactate => (2R)-3-Sulfolactate. (2R)-O-Phospho-3-sulfolactate + H2O <=> (2R)-3-Sulfolactate + Orthophosphate (R05789, EC 3.1.3.71). Catalysed by 2-phosphosulfolactate phosphatase: Cpin_0597.
(3) (2R)-3-Sulfolactate => 3-Sulfopyruvate. (2R)-3-Sulfolactate + NAD+ <=> 3-Sulfopyruvate + NADH + H+ (R07136, EC 1.1.1.37). Catalysed by malate dehydrogenase: Cpin_1656.
(4) 3-Sulfopyruvate => Sulfoacetaldehyde. Reaction R05774. No gene is listed for this step.
(5) Sulfoacetaldehyde => Coenzyme M. Reaction R09153. No gene is listed for this step.

Serine biosynthesis, glycerate-3P => serine (module M00020, partly present)
(1) 3-Phospho-D-glycerate => 3-Phosphonooxypyruvate. 3-Phospho-D-glycerate + NAD+ <=> 3-Phosphonooxypyruvate + NADH + H+ (R01513, EC 1.1.1.95). Catalysed by D-3-phosphoglycerate dehydrogenase / 2-oxoglutarate reductase: Cpin_1239, Cpin_3752.
(2) 3-Phosphonooxypyruvate => O-Phospho-L-serine. O-Phospho-L-serine + 2-Oxoglutarate <=> 3-Phosphonooxypyruvate + L-Glutamate (R04173, EC 2.6.1.52). Catalysed by phosphoserine aminotransferase: Cpin_1139.
(3) O-Phospho-L-serine => L-Serine. Reaction R00582. No gene is listed for this step.

Further reactions
Acetate <=> Acetyl phosphate. ATP + Acetate <=> ADP + Acetyl phosphate (R00315, EC 2.7.2.1). Catalysed by acetate kinase: Cpin_6386.
Acetate <=> Acetyl-CoA. ATP + Acetate + CoA <=> AMP + Diphosphate + Acetyl-CoA (R00235, EC 6.2.1.1). Catalysed by acetyl-CoA synthetase: Cpin_0917.
D-Fructose 1,6-bisphosphate => D-Fructose 6-phosphate. D-Fructose 1,6-bisphosphate + H2O <=> D-Fructose 6-phosphate + Orthophosphate (R00762, EC 3.1.3.11). Catalysed by fructose-1,6-bisphosphatase I: Cpin_3065.
L-Serine => 5,10-Methylenetetrahydromethanopterin. L-Serine + 5,6,7,8-Tetrahydromethanopterin <=> 5,10-Methylenetetrahydromethanopterin + Glycine + H2O (R09099, EC 2.1.2.1). Catalysed by glycine hydroxymethyltransferase: Cpin_7293.
2-Phospho-D-glycerate <=> 3-Phospho-D-glycerate (R01518, EC 5.4.2.12). Catalysed by 2,3-bisphosphoglycerate-independent phosphoglycerate mutase: Cpin_0475.
Pyruvate => Phosphoenolpyruvate. ATP + Pyruvate + H2O <=> AMP + Phosphoenolpyruvate + Orthophosphate (R00199, EC 2.7.9.2). Catalysed by pyruvate, water dikinase: Cpin_0173.
S-(Hydroxymethyl)glutathione => S-Formylglutathione. S-(Hydroxymethyl)glutathione + NAD+ <=> S-Formylglutathione + NADH + H+ (R06983, EC 1.1.1.284). Catalysed by S-(hydroxymethyl)glutathione dehydrogenase / alcohol dehydrogenase: Cpin_5047.

Compounds on the reference map, across all species
CO2; Pyruvate; Acetyl-CoA; Acetate; Oxaloacetate; Glycine; Glyoxylate; Formate; L-Serine; Formaldehyde; Phosphoenolpyruvate; L-Tyrosine; D-Fructose 6-phosphate; Tetrahydrofolate; Glycerone phosphate; D-Glyceraldehyde 3-phosphate; Methanol; 5,10-Methylenetetrahydrofolate; (S)-Malate; Hydroxypyruvate; Glycerone; 3-Phospho-D-glycerate; D-Ribulose 5-phosphate; Methylamine; Acetyl phosphate; D-Xylulose 5-phosphate; CO; D-Glycerate; 2-Oxoadipate; D-Fructose 1,6-bisphosphate; Tyramine; Dimethylamine; Trimethylamine; Sulfoacetaldehyde; 2-Phospho-D-glycerate; Methanofuran; Coenzyme F420; Formylmethanofuran; O-Phospho-L-serine; S-Formylglutathione; N-Methyl-L-glutamate; Reduced coenzyme F420; Trimethylamine N-oxide; 5,6,7,8-Tetrahydromethanopterin; 5-Formyl-5,6,7,8-tetrahydromethanopterin; Methane; 3-Phosphonooxypyruvate; Coenzyme M; 2-(Methylthio)ethanesulfonate; 5,10-Methenyltetrahydromethanopterin; L-Malyl-CoA; 5,10-Methylenetetrahydromethanopterin; 5-Methyl-5,6,7,8-tetrahydromethanopterin; Coenzyme B; 5-Amino-6-(1-D-ribitylamino)uracil; Coenzyme M 7-mercaptoheptanoylthreonine-phosphate heterodisulfide; 3-Sulfopyruvate; D-arabino-Hex-3-ulose 6-phosphate; (2R)-O-Phospho-3-sulfolactate; (2R)-3-Sulfolactate; S-(Hydroxymethyl)glutathione; (R)-(Homo)2-citrate; 2-Oxopimelate; 2-Oxosuberate; 7-Oxoheptanoic acid; 7-Mercaptoheptanoic acid; 7-Mercaptoheptanoylthreonine; (-)-threo-Iso(homo)2-citrate; (R)-(Homo)3-citrate; (-)-threo-Iso(homo)3-citrate; 5-Methyl-H4SPT; Tetrahydrosarcinapterin; Coenzyme F420-3; Coenzyme F420-1; Coenzyme F420-0; 7,8-Didemethyl-8-hydroxy-5-deazariboflavin; (2S)-Lactyl-2-diphospho-5'-guanosine; (2S)-2-Phospholactate; cis-(Homo)2-aconitate; cis-(Homo)3-aconitate; gamma-Glutamyltyramine; (5-Formylfuran-3-yl)methyl phosphate; [5-(Aminomethyl)furan-3-yl]methyl phosphate; [5-(Aminomethyl)furan-3-yl]methyl diphosphate; (4-{4-[2-(gamma-L-Glutamylamino)ethyl]phenoxymethyl}furan-2-yl)methanamine; 5-Amino-5-(4-hydroxybenzyl)-6-(D-ribitylimino)-5,6-dihydrouracil; Dehydro coenzyme F420-0; Enolpyruvoyl-2-diphospho-5'-guanosine

Modules complete in this genome
Formaldehyde assimilation, ribulose monophosphate pathway (M00345)

Related pathways
Glycolysis / Gluconeogenesis; Pentose phosphate pathway; Glycine, serine and threonine metabolism; Lysine biosynthesis; Glyoxylate and dicarboxylate metabolism; Other carbon fixation pathways; Riboflavin metabolism; Folate biosynthesis; Nitrogen metabolism; Sulfur metabolism
